Organism: Capsicum annuum

Inferred computationally, by protein orthology, from the curated rice pathway; names of forms and residue numbers follow that pathway's proteins.

Steps, following the curated links (steps without a link are placed after those that make their inputs):

Step 1: Synthesis of 6-10 nucelotide RNA primer at origin
Equation: DNA polymerase alpha:primase:POLE:origin complex + NTP -> POLE + RNA primer:origin duplex:DNA polymerase alpha:primase complex
Takes place in: nucleoplasm
Enzyme or catalyst: DNA polymerase alpha:primase:POLE:origin complex, DNA-directed RNA polymerase activity (EC 2.7.7.6)
Where:
  DNA polymerase alpha:primase:POLE:origin complex = complex of Homologues of POLA1, T459_27908, T459_22899, Ghost homologue of POLA4, T459_29399, T459_29398, Ghost homologue of POLE2, T459_09940, origin of replication
  Homologues of POLA1 = any of T459_05488, T459_05487
  NTP = any of ATP, CTP, GTP, UTP
  POLE = complex of POLE1, T459_09940
  POLE1 = any of T459_29399, T459_29398
  RNA primer:origin duplex:DNA polymerase alpha:primase complex = complex of RNA primer, origin of replication, DNA polymerase alpha:primase
  DNA polymerase alpha:primase = complex of Homologues of POLA1, T459_27908, T459_22899, Ghost homologue of POLA4
Follows, from another pathway: Binding of DNA polymerase alpha:primase at origin
Followed by: step 2

Step 2: Synthesis of 20 nucelotide primer at origin
Equation: RNA primer:origin duplex:DNA polymerase alpha:primase complex + dATP + dCTP + dGTP + dTTP -> RNA primer:origin duplex:DNA primer
Takes place in: nucleoplasm
Enzyme or catalyst: DNA polymerase alpha:primase, DNA-directed DNA polymerase activity (EC 2.7.7.7)
Where:
  RNA primer:origin duplex:DNA primer = complex of DNA primer, RNA primer:origin duplex:DNA polymerase alpha:primase complex
Leads on, in another pathway, to: Binding of RFC

Step 3: MCM2-7 mediated fork unwinding
Equation: Replication Fork -> Unwound Replication Fork
Takes place in: nucleoplasm
Enzyme or catalyst: MCM2-7, helicase activity
Where:
  MCM2-7 = complex of LOC107853885, LOC107859131, T459_01392, T459_18930, LOC107859740, LOC107853571
Leads on, in another pathway, to: Leading strand synthesis; Lagging strand synthesis

Step 4: Recruitment of multiple proteins at replication fork
Equation: Homologues of CDC45 + GINS complex + MCM2-7 + Replication Fork -> Unwinding complex at replication fork
Takes place in: nucleoplasm
Where:
  Homologues of CDC45 = any of T459_05328, T459_26501
  GINS complex = complex of LOC107843157, LOC107872301, Ghost homologue of PSF3, T459_15148
  Unwinding complex at replication fork = complex of Replication Fork, Homologues of CDC45, GINS complex, MCM2-7

Participating genes (18): LOC107843157, LOC107853571, LOC107853885, LOC107859131, LOC107859740, LOC107872301, T459_01392, T459_05328, T459_05487, T459_05488, T459_09940, T459_15148, T459_18930, T459_22899, T459_26501, T459_27908, T459_29398, T459_29399

Name of the pathway: DNA replication Initiation
Plant Reactome R-CAN-9675824; GO: DNA replication initiation (GO:0006270)

Part of: Synthesis of DNA